Protein translocation > endoplasmic reticulum > co-translational insertion system > accessory component Sec63
Magnolia biondii, MapMan bin assignment (PLAZA 5.0)

Identifier: 23.3.1.5
Parent bin: Protein translocation > endoplasmic reticulum > co-translational insertion system

Genes assigned to this bin (1):
- MBI17_g44319_MAGBIO
